# Cell cycle organisation > cytokinesis > phragmoplast microtubule organization > microtubule-based motor protein (Kinesin-10)

Organism: Oryza brachyantha
Source: MapMan bin assignment (PLAZA 5.0)

Genes assigned to this bin (1):
- LOC102713992 (kinesin-like protein KIN-10A)

Identifier: 13.4.3.4
Parent bin: Cell cycle organisation > cytokinesis > phragmoplast microtubule organization
